Dimethylallyl diphosphate biosynthesis in Winogradskyella ouciana

Class: Isoprenoid biosynthesis. Proteins placed by automatic annotation (unreviewed entries).

Other members. Genes: F1003_10015 (A0A7K1GDT3)
